Organism: Quercus lobata

Inferred computationally, by protein orthology, from the curated rice pathway; names of forms and residue numbers follow that pathway's proteins.

Steps (the source gives no order; links and order are inferred where one step's product is used by another):

Step 1: (1->4)-beta-D-xylan [Golgi lumen]->(1->4)-beta-D-xylan (n+1) [Golgi lumen]
Inputs: (1->4)-beta-D-xylan + UDP-Xyl
Outputs: (1->4)-beta-D-xylan (n+1) + UDP
Compartment: Golgi lumen
Catalyst: glycotransferase family GT43, 1,4-beta-D-xylan synthase activity (EC 2.4.2.24)
Where:
  UDP-Xyl = UDP-alpha-D-xylose(2-)
  (1->4)-beta-D-xylan (n+1) = (1->4)-beta-D-xylan
  glycotransferase family GT43 = any of IRX9-L, LOC115971974, IRX9
Next: step 2

Step 2: (1->4)-beta-D-xylan (n+1) [Golgi lumen]->glucuronoxylan [Golgi lumen]
Inputs: (1->4)-beta-D-xylan (n+1) + UDP-GlcA
Outputs: glucuronoxylan + UDP
Compartment: Golgi lumen
Catalyst: Homologues of GUX2 like (LOC_Os03g08600), glucuronoxylan glucuronosyltransferase activity
Where:
  UDP-GlcA = UDP-alpha-D-glucuronate(3-)
  Homologues of GUX2 like (LOC_Os03g08600) = any of LOC115974191, LOC115974187

Participating genes (5): IRX9, IRX9-L, LOC115971974, LOC115974187, LOC115974191

Pathway: Xylan biosynthesis
Plant Reactome R-QLO-5654909; GO: xylan biosynthetic process (GO:0045492)

Parent pathway: Carbohydrate metabolism